Organism: Dioscorea dumetorum
Source: MapMan bin assignment (PLAZA 5.0)

Genes assigned to this bin (1):
- DDU509G0293

MapMan bin: Vesicle trafficking > Golgi-ER retrograde trafficking > protein cargo receptor activities > cargo receptor (PDI-C)
Identifier: 22.2.2.3
Parent bin: Vesicle trafficking > Golgi-ER retrograde trafficking > protein cargo receptor activities
